A KEGG organism pathway
Organism: Mirounga angustirostris (Northern elephant seal) (Eukaryotes > Animals > Mammals > Carnivora)
Genes are placed on KEGG's reference pathway by orthology. The organism may not use every step.
Only part of this genome's gene assignments is listed here.

## Reactions
* Succinate + Quinone => Fumarate + Hydroquinone. Quinone + Succinate <=> Hydroquinone + Fumarate (R02164, EC 1.3.5.1). Catalysed by succinate dehydrogenase (ubiquinone) iron-sulfur subunit: SDHB (123860026); succinate dehydrogenase (ubiquinone) cytochrome b560 subunit: 123834777, SDHC (123845881); succinate dehydrogenase (ubiquinone) membrane anchor subunit: SDHD (123857810).
* Ubiquinone + NADH + H+ => Ubiquinol + NAD+. Ubiquinone + NADH + H+ + 4 H+ <=> Ubiquinol + NAD+ + 4 H+ (R11945, EC 7.1.1.2). Catalysed by NADH dehydrogenase (ubiquinone) Fe-S protein 1: NDUFS1 (123838921); NADH dehydrogenase (ubiquinone) Fe-S protein 2: NDUFS2 (123845876); NADH dehydrogenase (ubiquinone) Fe-S protein 3: NDUFS3 (123857161); NADH dehydrogenase (ubiquinone) Fe-S protein 8: NDUFS8 (123856879); NADH dehydrogenase (ubiquinone) flavoprotein 1: NDUFV1 (123856883); NADH dehydrogenase (ubiquinone) flavoprotein 2: NDUFV2 (123852755).
* Ubiquinone + Succinate <=> Ubiquinol + Fumarate (R13223, EC 1.3.5.1). Catalysed by succinate dehydrogenase (ubiquinone) iron-sulfur subunit: SDHB.

## Other genes on the map
* 123858639: ubiquinol-cytochrome c reductase cytochrome c1 subunit [K00413]
* 123833831: ubiquinol-cytochrome c reductase core subunit 1 [K00414]
* 123844532: ubiquinol-cytochrome c reductase core subunit 2 [K00415]
* 123859648: ubiquinol-cytochrome c reductase subunit 6 [K00416]
* 123856313: ubiquinol-cytochrome c reductase subunit 8 [K00418]
* 123852932: ubiquinol-cytochrome c reductase subunit 9 [K00419]
* 123834303: ubiquinol-cytochrome c reductase subunit 10 [K00420]
* ATP4A (123856039): H+/K+-exchanging ATPase subunit alpha [K01542; EC 7.2.2.19]
* ATP4B (123838806): H+/K+-exchanging ATPase subunit beta [K01543; EC 7.2.2.19]
* 123840652: non-gastric H+/K+-exchanging ATPase [K01544; EC 7.2.2.19]
* ATP5PB (123859268): F-type H+-transporting ATPase subunit b [K02127]
* 123863299: ATP synthase subunit f, mitochondrial-like [K02130]
* 123839539: F-type H+-transporting ATPase subunit alpha [K02132]
* 123839593: F-type H+-transporting ATPase subunit alpha [K02132]
* ATP5F1A (123852626): F-type H+-transporting ATPase subunit alpha [K02132]
* ATP5F1B (123843617): F-type H+-transporting ATPase subunit beta [K02133; EC 7.1.2.2]
* ATP5F1D (123834322): F-type H+-transporting ATPase subunit delta [K02134]
* 123845307: F-type H+-transporting ATPase subunit epsilon [K02135]
* 123845961: F-type H+-transporting ATPase subunit epsilon [K02135]
* ATP5F1E (123851936): F-type H+-transporting ATPase subunit epsilon [K02135]
* ATP5F1C (123844243): F-type H+-transporting ATPase subunit gamma [K02136]
* 123851190: F-type H+-transporting ATPase subunit gamma [K02136]
* 123844714: ATP synthase subunit d, mitochondrial-like [K02138]
* 123849323: ATP synthase subunit d, mitochondrial-like [K02138]
* 135362551: ATP synthase subunit d, mitochondrial-like [K02138]
* 135362910: ATP synthase subunit d, mitochondrial-like [K02138]
* ATP6V1H (123859069): V-type H+-transporting ATPase subunit H [K02144]
* ATP6V1A (123862835): V-type H+-transporting ATPase subunit A [K02145; EC 7.1.2.2]
* 123853305: V-type H+-transporting ATPase subunit d [K02146]
* ATP6V0D1 (123855356): V-type H+-transporting ATPase subunit d [K02146]
* ATP6V0D2 (123858928): V-type H+-transporting ATPase subunit d [K02146]
* ATP6V1B2 (123848003): V-type H+-transporting ATPase subunit B [K02147]
* ATP6V1B1 (123851189): V-type H+-transporting ATPase subunit B [K02147]
* ATP6V1C2 (123850826): V-type H+-transporting ATPase subunit C [K02148]
* ATP6V1C1 (123858825): V-type H+-transporting ATPase subunit C [K02148]
* ATP6V1D (123861708): V-type H+-transporting ATPase subunit D [K02149]
* ATP6V1E1 (123844101): V-type H+-transporting ATPase subunit E [K02150]
* ATP6V1E2 (123850517): V-type H+-transporting ATPase subunit E [K02150]
* 123862422: V-type H+-transporting ATPase subunit E [K02150]
* ATP6V1F (123835330): V-type H+-transporting ATPase subunit F [K02151]
* ATP6V1G3 (123845359): V-type H+-transporting ATPase subunit G [K02152]
* ATP6V1G1 (123849935): V-type H+-transporting ATPase subunit G [K02152]
* 123856617: V-type H+-transporting ATPase subunit G [K02152]
* ATP6V0E2 (123835191): V-type H+-transporting ATPase subunit e [K02153]
* 123855802: V-type H+-transporting ATPase subunit e [K02153]
* ATP6V0E1 (123861759): V-type H+-transporting ATPase subunit e [K02153]
* ATP6V0A4 (123836097): V-type H+-transporting ATPase subunit a [K02154]
* ATP6V0A2 (123853147): V-type H+-transporting ATPase subunit a [K02154]
* ATP6V0A1 (123853985): V-type H+-transporting ATPase subunit a [K02154]
* TCIRG1 (123856877): V-type H+-transporting ATPase subunit a [K02154]
* ATP6V0C (123844373): V-type H+-transporting ATPase 16kDa proteolipid subunit [K02155]
* 123854503: heme o synthase [K02257; EC 2.5.1.141]
* 123854145: cytochrome c oxidase assembly protein subunit 11 [K02258]
* 123863415: cytochrome c oxidase assembly protein subunit 17 [K02260]
* 123861005: cytochrome c oxidase subunit 5a [K02264]
* 123834381: cytochrome c oxidase subunit 6C-like [K02268]
* COX7A2L (123850738): cytochrome c oxidase subunit 7A-related protein, mitochondrial [K02270]
* 123847346: cytochrome c oxidase subunit 7C, mitochondrial-like [K02272]
* 123849774: cytochrome c oxidase subunit 7C, mitochondrial-like [K02272]
* ATP6V0B (123859700): V-type H+-transporting ATPase 21kDa proteolipid subunit [K03661]
* NDUFS6 (123834788): NADH dehydrogenase (ubiquinone) Fe-S protein 6 [K03939]
* NDUFV3 (123863159): NADH dehydrogenase (ubiquinone) flavoprotein 3 [K03944]
* NDUFA2 (123857245): NADH dehydrogenase (ubiquinone) 1 alpha subcomplex subunit 2 [K03946]
* NDUFA5 (123835342): NADH dehydrogenase (ubiquinone) 1 alpha subcomplex subunit 5 [K03949]
* 123836687: NADH dehydrogenase (ubiquinone) 1 alpha subcomplex subunit 5 [K03949]
* NDUFA8 (123849969): NADH dehydrogenase [ubiquinone] 1 alpha subcomplex subunit 8 isoform X1 [K03952]
* 123852641: NADH dehydrogenase [ubiquinone] 1 alpha subcomplex subunit 8-like [K03952]
* NDUFA9 (123844049): NADH dehydrogenase (ubiquinone) 1 alpha subcomplex subunit 9 [K03953]
* NDUFA10 (123838659): NADH dehydrogenase (ubiquinone) 1 alpha subcomplex subunit 10 [K03954]
* NDUFAB1 (123844555): NADH dehydrogenase (ubiquinone) 1 alpha/beta subcomplex 1, acyl-carrier protein [K03955]
* NDUFB2 (123835241): NADH dehydrogenase (ubiquinone) 1 beta subcomplex subunit 2 [K03958]
* NDUFB3 (123838960): NADH dehydrogenase (ubiquinone) 1 beta subcomplex subunit 3 [K03959]
* NDUFB5 (123863599): NADH dehydrogenase (ubiquinone) 1 beta subcomplex subunit 5 [K03961]
* NDUFB8 (123846768): NADH dehydrogenase (ubiquinone) 1 beta subcomplex subunit 8 [K03964]
* NDUFB9 (123858735): NADH dehydrogenase (ubiquinone) 1 beta subcomplex subunit 9 [K03965]
* NDUFB10 (123844353): NADH dehydrogenase (ubiquinone) 1 beta subcomplex subunit 10 [K03966]
* 123846678: NADH dehydrogenase (ubiquinone) 1 subunit C1 [K03967]
* NDUFC1 (123848234): NADH dehydrogenase (ubiquinone) 1 subunit C1 [K03967]
* NDUFC2 (123857557): NADH dehydrogenase (ubiquinone) 1 subunit C2 [K03968]
* 123860422: cytochrome c-like [K08738]
* NDUFB11 (123845904): NADH dehydrogenase (ubiquinone) 1 beta subcomplex subunit 11 [K11351]
* NDUFA12 (123843424): NADH dehydrogenase (ubiquinone) 1 alpha subcomplex subunit 12 [K11352]
* NDUFA13 (123833894): NADH dehydrogenase (ubiquinone) 1 alpha subcomplex subunit 13 [K11353]

The pathway described above: Oxidative phosphorylation - Mirounga angustirostris (Northern elephant seal)
KEGG pathway mano00190
Class: Metabolism > Energy metabolism

## Modules complete in this genome
* NADH dehydrogenase (ubiquinone) Fe-S protein/flavoprotein complex, mitochondria (M00143)
* V-type ATPase, eukaryotes (M00160)
